One subsystem of EMBL GEMs Garciella nitratireducens DSM 15102, a genome-scale metabolic model of Garciella nitratireducens DSM 15102: 13 reactions and 18 genes.
The model file names no subsystems; reactions are grouped by the subsystem or pathway that their identifiers have in BiGG, VMH, KEGG or MetaCyc, so a group may be only a fragment of its pathway.

reaction | equation | compartment | EC | gene rule | PMID
Aspartate kinase | L-Aspartate + ATP <=> 4-Phospho-L-aspartate + ADP | cytosol | 2.7.2.4 | WP_087677896.1 or WP_087678268.1 or WP_087678458.1 | -
Aspartate-semialdehyde dehydrogenase | L-Aspartate 4-semialdehyde + NADP+ + Phosphate <=> 4-Phospho-L-aspartate + H+ + NADPH | cytosol | 1.2.1.11 | WP_087678454.1 | -
Homoserine dehydrogenase (NADPH) | L-Homoserine + NADP+ <=> L-Aspartate 4-semialdehyde + H+ + NADPH | cytosol | 1.1.1.3 | WP_087678269.1 or WP_087678665.1 | -
Dihydrodipicolinate synthase | L-Aspartate 4-semialdehyde + Pyruvate => 2,3-Dihydrodipicolinate + H+ + 2 H2O | cytosol | - | WP_087678455.1 or WP_087679294.1 | -
Dihydrodipicolinate reductase (NADPH) | 2,3-Dihydrodipicolinate + H+ + NADPH => NADP+ + 2,3,4,5-Tetrahydrodipicolinate | cytosol | 1.3.1.26 | WP_087678456.1 or WP_087678738.1 | -
Tetrahydrodipicolinate succinylase | H2O + Succinyl-CoA + 2,3,4,5-Tetrahydrodipicolinate => CoA + N-Succinyl-2-L-amino-6-oxoheptanedioate | cytosol | 2.3.1.117 | WP_087678457.1 | -
Succinyldiaminopimelate transaminase | 2-Oxoglutarate + N-Succinyl-LL-2,6-diaminoheptanedioate <=> L-Glutamate + N-Succinyl-2-L-amino-6-oxoheptanedioate | cytosol | 2.6.1.17 | - | -
Homoserine kinase | ATP + L-Homoserine => ADP + H+ + O-Phospho-L-homoserine | cytosol | 2.7.1.39 | WP_087678675.1 | -
Threonine synthase | H2O + O-Phospho-L-homoserine => Phosphate + L-Threonine | cytosol | 4.2.3.1 | WP_087678676.1 | -
Succinyl-diaminopimelate desuccinylase | H2O + N-Succinyl-LL-2,6-diaminoheptanedioate => LL-2,6-Diaminoheptanedioate + Succinate | cytosol | 3.5.1.18 | WP_087678881.1 or WP_087678907.1 | -
Diaminopimelate epimerase | LL-2,6-Diaminoheptanedioate <=> Meso-2,6-Diaminoheptanedioate | cytosol | 5.1.1.7 | WP_087677681.1 | -
Diaminopimelate decarboxylase | Meso-2,6-Diaminoheptanedioate + H+ => CO2 + L-Lysine | cytosol | 4.1.1.20 | WP_087677556.1 | -
Lysine decarboxylase | H+ + L-Lysine => 1,5-Diaminopentane + CO2 | cytosol | 4.1.1.18 | WP_087678752.1 | -

Genes: WP_087678454.1, WP_087677896.1, WP_087678268.1, WP_087678458.1, WP_087677556.1, WP_087677681.1, WP_087678456.1, WP_087678738.1, WP_087678455.1, WP_087679294.1, WP_087678269.1, WP_087678665.1, WP_087678675.1, WP_087678752.1, WP_087678881.1, WP_087678907.1, WP_087678457.1, WP_087678676.1

Subsystem: Threonine and Lysine Metabolism